5-phospho-alpha-D-ribose 1-diphosphate biosynthesis in Ruegeria intermedia

Class: Metabolic intermediate biosynthesis. Proteins placed by automatic annotation (unreviewed entries).

Sub-pathway: 5-phospho-alpha-D-ribose 1-diphosphate from D-ribose 5-phosphate (route I)
Step 1 of 1: ribose-phosphate diphosphokinase (EC 2.7.6.1). Genes: prs (SAMN05444279_11748, A0A1M4YZ62)
  D-ribose 5-phosphate + ATP = 5-phospho-alpha-D-ribose 1-diphosphate + AMP + H(+) [RHEA:15609]

Sub-pathway: 5-phospho-alpha-D-ribose 1-diphosphate from D-ribose 5-phosphate (route II)
Step 3 of 3: ribose 1,5-bisphosphate phosphokinase (EC 2.7.4.23). Genes: phnN (SAMN05444279_10949, A0A1M4WMS0)
  alpha-D-ribose 1,5-bisphosphate + ATP = 5-phospho-alpha-D-ribose 1-diphosphate + ADP [RHEA:20109]

Not placed at a step:
Member: phosphopentomutase (EC 5.4.2.7). Genes: deoB (SAMN05444279_12646, A0A1M5AJU6)
  alpha-D-ribose 1-phosphate = D-ribose 5-phosphate [RHEA:18793]
  2-deoxy-alpha-D-ribose 1-phosphate = 2-deoxy-D-ribose 5-phosphate [RHEA:27658]
